Organism: Shewanella loihica PV-4. Proteins placed by automatic annotation (unreviewed entries).

Sub-pathway: L-glutamate from L-proline
Step 2 of 2: L-glutamate gamma-semialdehyde dehydrogenase (EC 1.2.1.88); proline dehydrogenase (EC 1.5.5.2). Genes: Shew_0615 (A3QAI9)
  L-glutamate 5-semialdehyde + NAD(+) + H2O = L-glutamate + NADH + 2 H(+) [RHEA:30235]
  L-proline + a quinone = (S)-1-pyrroline-5-carboxylate + a quinol + H(+) [RHEA:23784]

Pathway: L-proline degradation into L-glutamate (amino-acid degradation) in Shewanella loihica PV-4.
